Organism: Thalassobacillus cyri. Proteins placed by automatic annotation (unreviewed entries).

Sub-pathway: L-ectoine from L-aspartate 4-semialdehyde
Step 1 of 3: diaminobutyrate--2-oxoglutarate transaminase (EC 2.6.1.76). Genes: SAMN05421743_103150 (A0A1H3Z6V8)
  L-2,4-diaminobutanoate + 2-oxoglutarate = L-aspartate 4-semialdehyde + L-glutamate [RHEA:11160]
Step 2 of 3: diaminobutyrate acetyltransferase (EC 2.3.1.178). Genes: ectA (SAMN05421743_103149, A0A1H3Z771)
  L-2,4-diaminobutanoate + acetyl-CoA = (2S)-4-acetamido-2-aminobutanoate + CoA + H(+) [RHEA:16901]
Step 3 of 3: ectoine synthase (EC 4.2.1.108). Genes: ectC (SAMN05421743_103151, A0A1H3Z747)
  (2S)-4-acetamido-2-aminobutanoate = L-ectoine + H2O [RHEA:17281]

Pathway: ectoine biosynthesis (amine and polyamine biosynthesis) in Thalassobacillus cyri.
